A KEGG organism pathway
Organism: Sinorhizobium chiapasense (Prokaryotes > Bacteria > Alphaproteobacteria > Sinorhizobium)
Derived from the reference map by orthology, which does not show that the pathway is active here.

## Reaction sequence 1
1) D-Glucose 1-phosphate => dTDP-glucose. dTTP + D-Glucose 1-phosphate <=> Diphosphate + dTDP-glucose (R02328, EC 2.7.7.24). Catalysed by glucose-1-phosphate thymidylyltransferase: rfbA (RB548_27780), rfbA (RB548_29685).
2) dTDP-glucose => dTDP-4-oxo-6-deoxy-D-glucose. dTDP-glucose <=> dTDP-4-oxo-6-deoxy-D-glucose + H2O (R06513, EC 4.2.1.46). Catalysed by dTDP-glucose 4,6-dehydratase: rfbB (RB548_27790), rfbB (RB548_29695).
3) dTDP-4-oxo-6-deoxy-D-glucose <=> dTDP-4-dehydro-beta-L-rhamnose (R06514, EC 5.1.3.13). Catalysed by dTDP-4-dehydrorhamnose 3,5-epimerase: rfbC (RB548_14050), rfbC (RB548_27785), rfbC (RB548_29690).
4) dTDP-4-dehydro-beta-L-rhamnose => dTDP-L-rhamnose. dTDP-L-rhamnose + NADP+ <=> dTDP-4-dehydro-beta-L-rhamnose + NADPH + H+ (R02777, EC 1.1.1.133). Catalysed by dTDP-4-dehydrorhamnose reductase: rfbD (RB548_27795), rfbD (RB548_29700).

## Further reactions
- dTDP-6-deoxy-beta-L-talose <=> dTDP-L-rhamnose (R10279, EC 5.1.3.25). Catalysed by dTDP-L-rhamnose 4-epimerase: RB548_31020.

Name of this pathway: Polyketide sugar unit biosynthesis - Sinorhizobium chiapasense
KEGG pathway schp00523
Class: Metabolism > Metabolism of terpenoids and polyketides

## Modules complete in this genome
- dTDP-L-Rha biosynthesis, Glc-1P => dTDP-L-Rha (M00793)
